UMP biosynthesis via de novo pathway in Candidatus Wolbachia massiliensis

Class: Pyrimidine metabolism. Proteins placed by automatic annotation (unreviewed entries).

Sub-pathway: (S)-dihydroorotate from bicarbonate
Step 1 of 3: carbamoyl-phosphate synthase (glutamine-hydrolyzing) (EC 6.3.5.5); carbamoyl-phosphate synthase (ammonia) (EC 6.3.4.16). Genes: carB (ID128_03510, A0A7L7YL01)
  hydrogencarbonate + L-glutamine + 2 ATP + H2O = carbamoyl phosphate + L-glutamate + 2 ADP + phosphate + 2 H(+) [RHEA:18633]
  hydrogencarbonate + NH4(+) + 2 ATP = carbamoyl phosphate + 2 ADP + phosphate + 2 H(+) [RHEA:18029]
Step 2 of 3: aspartate carbamoyltransferase (EC 2.1.3.2). Genes: pyrB (ID128_00615, A0A7M3U1X5)
  carbamoyl phosphate + L-aspartate = N-carbamoyl-L-aspartate + phosphate + H(+) [RHEA:20013]
Step 3 of 3: dihydroorotase (EC 3.5.2.3). Genes: pyrC (ID128_06025, A0A7L7YRK2)
  (S)-dihydroorotate + H2O = N-carbamoyl-L-aspartate + H(+) [RHEA:24296]

Sub-pathway: orotate from (S)-dihydroorotate (quinone route)
Step 1 of 1: dihydroorotate dehydrogenase (quinone) (EC 1.3.5.2). Genes: ID128_04530 (A0A7L7YLD1)
  (S)-dihydroorotate + a quinone = orotate + a quinol [RHEA:30187]

Sub-pathway: UMP from orotate
Step 1 of 2: orotate phosphoribosyltransferase (EC 2.4.2.10). Genes: pyrE (ID128_00570, A0A7M3U1W8)
  orotidine 5'-phosphate + diphosphate = orotate + 5-phospho-alpha-D-ribose 1-diphosphate [RHEA:10380]
Step 2 of 2: orotidine-5'-phosphate decarboxylase (EC 4.1.1.23). Genes: pyrF (ID128_05520, A0A7L7YQB7)
  orotidine 5'-phosphate + H(+) = UMP + CO2 [RHEA:11596]
